# Pyrimidine metabolism - Prescottella defluvii
KEGG pathway pdef00240
Organism: Prescottella defluvii (Prokaryotes > Bacteria > Actinomycetota > Prescottella)
Genes are placed on KEGG's reference pathway by orthology. The organism may not use every step.
Only part of this genome's gene assignments is listed here.
Class: Metabolism > Nucleotide metabolism

Reactions:
* N-Carbamoyl-L-aspartate <=> (S)-Dihydroorotate. (S)-Dihydroorotate + H2O <=> N-Carbamoyl-L-aspartate (R01993, EC 3.5.2.3). Catalysed by dihydroorotase: P9209_20365.
* Orotate + 5-Phospho-alpha-D-ribose 1-diphosphate <=> Orotidine 5'-phosphate. Orotidine 5'-phosphate + Diphosphate <=> Orotate + 5-Phospho-alpha-D-ribose 1-diphosphate (R01870, EC 2.4.2.10). Catalysed by orotate phosphoribosyltransferase: pyrE (P9209_08300).
* UDP => dUDP. dUDP + Thioredoxin disulfide + H2O <=> Thioredoxin + UDP (R02018, EC 1.17.4.1). Catalysed by ribonucleoside-diphosphate reductase beta chain: nrdF (P9209_02555), nrdF (P9209_12820).
* dUTP => dUMP. dUTP + H2O <=> dUMP + Diphosphate (R02100, EC 3.6.1.23). Catalysed by dUTP diphosphatase: dut (P9209_21165).
* dUMP => dTMP. 5,10-Methylenetetrahydrofolate + dUMP + NADPH + H+ <=> Tetrahydrofolate + dTMP + NADP+ (R06613, EC 2.1.1.148). Catalysed by thymidylate synthase (FAD): thyX (P9209_21650).
* UMP <=> UDP. ATP + UMP <=> ADP + UDP (R00158, EC 2.7.4.22). Catalysed by uridylate kinase: pyrH (P9209_22475).
* Uracil => UMP. UMP + Diphosphate <=> Uracil + 5-Phospho-alpha-D-ribose 1-diphosphate (R00966, EC 2.4.2.9). Catalysed by uracil phosphoribosyltransferase: upp (P9209_11500); pyrimidine operon attenuation protein / uracil phosphoribosyltransferase: pyrR (P9209_20375).
* UMP => Uridine. UMP + H2O <=> Uridine + Orthophosphate (R00963, EC 3.1.3.5). Catalysed by 5'-nucleotidase: P9209_08595.
* dUMP => Deoxyuridine. dUMP + H2O <=> Deoxyuridine + Orthophosphate (R02102, EC 3.1.3.5). Catalysed by 5'-nucleotidase: P9209_08595.
* dTMP => Thymidine. dTMP + H2O <=> Thymidine + Orthophosphate (R01569, EC 3.1.3.5). Catalysed by 5'-nucleotidase: P9209_08595.
* CMP => Cytidine. CMP + H2O <=> Cytidine + Orthophosphate (R00511, EC 3.1.3.5). Catalysed by 5'-nucleotidase: P9209_08595.
* CDP => dCDP. dCDP + Thioredoxin disulfide + H2O <=> Thioredoxin + CDP (R02024, EC 1.17.4.1). Catalysed by ribonucleoside-diphosphate reductase beta chain: nrdF.
* dCMP => Deoxycytidine. dCMP + H2O <=> Deoxycytidine + Orthophosphate (R01664, EC 3.1.3.5). Catalysed by 5'-nucleotidase: P9209_08595.
